Pathway: Styrene degradation - Tenacibaculum retecalamus
KEGG pathway trt00643
Organism: Tenacibaculum retecalamus (Prokaryotes > Bacteria > Bacteroidota > Tenacibaculum)
Genes are placed on KEGG's reference pathway by orthology. The organism may not use every step.
Only part of this genome's gene assignments is listed here.
Class: Metabolism > Xenobiotics biodegradation and metabolism

Reactions
- Homogentisate => 4-Maleylacetoacetate. Homogentisate + Oxygen <=> 4-Maleylacetoacetate (R02519, EC 1.13.11.5). Catalysed by homogentisate 1,2-dioxygenase: PG912_13080.
- 4-Fumarylacetoacetate => Fumarate + Acetoacetate. Acetoacetate + Fumarate <=> 4-Fumarylacetoacetate + H2O (R01364, EC 3.7.1.2). Catalysed by fumarylacetoacetase: fahA (PG912_07065).
